Vancomycin resistance - Porphyromonas asaccharolytica
KEGG pathway pah01502
Organism: Porphyromonas asaccharolytica (Prokaryotes > Bacteria > Bacteroidota > Porphyromonas)
Derived from the reference map by orthology, which does not show that the pathway is active here.
Class: Human Diseases > Drug resistance: antimicrobial

[Genes]
Poras_0775: D-alanine--D-alanine ligase [K01921; EC 6.3.2.4]
Poras_1354: Alanine racemase [K01798; EC 5.1.1.1, 6.3.2.10]
Poras_1501: UDP-N-acetylmuramoylalanyl-D-glutamyl-2,6-diamin opimelate/D-alanyl-D-alanyl ligase [K01929; EC 6.3.2.10]
Poras_0173: Phospho-N-acetylmuramoyl-pentapeptide-transferase [K01000; EC 2.7.8.13]
Poras_1293: UDP-N-acetylglucosamine--N-acetylmuramyl-(pentapeptide) pyrophosphoryl-undecaprenol N-acetylglucosamine transferase [K02563; EC 2.4.1.227]
